One subsystem of EMBL GEMs Sanguibacter keddieii DSM 10542, a genome-scale metabolic model of Sanguibacter keddieii DSM 10542: 78 reactions and 3 genes.
The model file names no subsystems; reactions are grouped by the subsystem or pathway that their identifiers have in BiGG, VMH, KEGG or MetaCyc, so a group may be only a fragment of its pathway.

- 3 Hydroxyphenylacetic acid [extracellular space] <=> 3 Hydroxyphenylacetic acid [periplasm]. 3 hydroxyphenylacetic acid transport via diffusion extracellular to periplasm, encoded by WP_012866548.1.
- L-alanine-D-glutamate-meso-2,6-diaminoheptanedioate [extracellular space] <=> L-alanine-D-glutamate-meso-2,6-diaminoheptanedioate [periplasm]. LalaDgluMdap (tripeptide) transport via diffusion (extracellular to periplasm), no gene assigned.
- 5-Dehydro-D-gluconate [extracellular space] <=> 5-Dehydro-D-gluconate [periplasm]. 5-Dehydro-D-gluconate transport via diffusion (extracellular to periplasm), no gene assigned.
- 4-Aminobutanoate [extracellular space] <=> 4-Aminobutanoate [periplasm]. 4-aminobutyrate transport via diffusion (extracellular to periplasm), no gene assigned.
- Acetate [extracellular space] <=> Acetate [periplasm]. Acetate transport via diffusion (extracellular to periplasm), encoded by WP_012868076.1.
- L-Alanine [extracellular space] <=> L-Alanine [periplasm]. L-alanine transport via diffusion (extracellular to periplasm), no gene assigned.
- N-Acetyl-D-glucosamine(anhydrous)N-Acetylmuramic acid [extracellular space] <=> N-Acetyl-D-glucosamine(anhydrous)N-Acetylmuramic acid [periplasm]. GlcNAc-anhMurNAc transport via diffusion (extracellular to periplasm), no gene assigned.
- L-Arabinose [extracellular space] <=> L-Arabinose [periplasm]. L-arabinose transport via diffusion (extracellular to periplasm), no gene assigned.
- Arsenite [extracellular space] <=> Arsenite [periplasm]. Arsenite transport via diffusion (extracellular to periplasm), no gene assigned.
- L-Aspartate [extracellular space] <=> L-Aspartate [periplasm]. L-aspartate transport via diffusion (extracellular to periplasm), no gene assigned.
- Beta-Alanine [extracellular space] <=> Beta-Alanine [periplasm]. Beta-alanine transport via diffusion (extracellular to periplasm), no gene assigned.
- Butanesulfonate [extracellular space] <=> Butanesulfonate [periplasm]. Butanesulfonate transport via diffusion (extracellular to periplasm), encoded by WP_012868076.1.
- Butyrate (n-C4:0) [extracellular space] <=> Butyrate (n-C4:0) [periplasm]. Butyrate transport via diffusion (extracellular to periplasm), encoded by WP_012868076.1.
- Calcium [extracellular space] <=> Calcium [periplasm]. Calcium (Ca+2) transport via diffusion (extracellular to periplasm) (EC 3.6.3.8), encoded by WP_012868076.1.
- Cadmium [extracellular space] <=> Cadmium [periplasm]. Cadmium (Cd+2) transport via diffusion (extracellular to periplasm), encoded by WP_012868076.1.
- Cys-Gly [extracellular space] <=> Cys-Gly [periplasm]. L-Cysteinylglycine transport via diffusion (extracellular to periplasm), no gene assigned.
- Cellobiose [extracellular space] <=> Cellobiose [periplasm]. Cellobiose transport transport via diffusion extracellular to periplasm, encoded by WP_012866548.1.
- Cellobiose [periplasm] => Cellobiose [cytosol]. Cellobiose transport via permease, no gene assigned.
- Chloride [extracellular space] <=> Chloride [periplasm]. Chloride (Cl-1) transport via diffusion (extracellular to periplasm), encoded by WP_012868076.1.
- CO2 [extracellular space] <=> CO2 [periplasm]. CO2 transport via diffusion (extracellular to periplasm), encoded by WP_012868076.1.
- Co2+ [extracellular space] <=> Co2+ [periplasm]. Cobalt (Co+2) transport via diffusion (extracellular to periplasm), encoded by WP_012868076.1.
- Cu2+ [extracellular space] <=> Cu2+ [periplasm]. Copper (Cu+2) transport via diffusion (extracellular to periplasm), encoded by WP_012868076.1.
- L-Cysteine [extracellular space] <=> L-Cysteine [periplasm]. L-cysteine transport via diffusion (extracellular to periplasm), no gene assigned.
- D Arabinose [extracellular space] <=> D Arabinose [periplasm]. D-arabinose transport via diffusion (extracellular to periplasm), encoded by WP_012866548.1.
- Decanoate (n-C10:0) [extracellular space] <=> Decanoate (n-C10:0) [periplasm]. Decanoate transport via diffusion (extracellular to periplasm), no gene assigned.
- D-Serine [extracellular space] <=> D-Serine [periplasm]. D-serine transport via diffusion (extracellular to periplasm), no gene assigned.
- Ethanesulfonate [extracellular space] <=> Ethanesulfonate [periplasm]. Ethanesulfonate transport via diffusion (extracellular to periplasm), encoded by WP_012868076.1.
- Ethanol [extracellular space] <=> Ethanol [periplasm]. Ethanol transport via diffusion (extracellular to periplasm), encoded by WP_012868076.1.
- Fe2+ [extracellular space] <=> Fe2+ [periplasm]. Iron (II) transport via diffusion (extracellular to periplasm), encoded by WP_012868076.1.
- Fe3+ [extracellular space] <=> Fe3+ [periplasm]. Iron (III) transport via diffusion (extracellular to periplasm), encoded by WP_012868076.1.
- Formate [extracellular space] <=> Formate [periplasm]. Formate transport via diffusion (extracellular to periplasm), encoded by WP_012868076.1.
- Sn-Glycero-3-phosphoethanolamine [extracellular space] <=> Sn-Glycero-3-phosphoethanolamine [periplasm]. Glycero-3-phosphoethanolamine transport via diffusion (extracellular to periplasm), no gene assigned.
- D-Galacturonate [extracellular space] <=> D-Galacturonate [periplasm]. D-galacturonate transport via diffusion (extracellular to periplasm), encoded by WP_012868076.1.
- D-Glucuronate [extracellular space] <=> D-Glucuronate [periplasm]. D-glucuronat transport via diffusion (extracellular to periplasm), encoded by WP_012868076.1.
- L-Glutamine [extracellular space] <=> L-Glutamine [periplasm]. L-glutamine transport via diffusion (extracellular to periplasm), no gene assigned.
- Glycerol [extracellular space] <=> Glycerol [periplasm]. Glycerol transport via diffusion (extracellular to periplasm), encoded by WP_012868076.1.
- Glycine [extracellular space] <=> Glycine [periplasm]. Glycine transport via diffusion (extracellular to periplasm), no gene assigned.
- H2O [extracellular space] <=> H2O [periplasm]. H2O transport via diffusion (extracellular to periplasm), encoded by WP_012865306.1 or WP_012868076.1 (can also be spontaneous).
- H2 [extracellular space] <=> H2 [periplasm]. Hydrogen transport via diffusion (extracellular to periplasm), encoded by WP_012868076.1.
- L-Histidine [extracellular space] <=> L-Histidine [periplasm]. L-histidine transport via diffusion (extracellular to periplasm), no gene assigned.
- H+ [extracellular space] <=> H+ [periplasm]. Proton transport via diffusion (extracellular to periplasm), encoded by WP_012868076.1.
- Hexanoate (n-C6:0) [extracellular space] <=> Hexanoate (n-C6:0) [periplasm]. Hexanoate transport via diffusion (extracellular to periplasm), no gene assigned.
- Hypoxanthine [extracellular space] <=> Hypoxanthine [periplasm]. Hypoxanthine transport via diffusion (extracellular to periplasm), encoded by WP_012868076.1.
- L-Idonate [extracellular space] <=> L-Idonate [periplasm]. L-idonate transport via diffusion (extracellular to periplasm), no gene assigned.
- L-Isoleucine [extracellular space] <=> L-Isoleucine [periplasm]. L-isoleucine transport via diffusion (extracellular to periplasm), encoded by WP_012868076.1.
- Isethionic acid [extracellular space] <=> Isethionic acid [periplasm]. Isethionate transport via diffusion (extracellular to periplasm), encoded by WP_012868076.1.
- Potassium [extracellular space] <=> Potassium [periplasm]. Potassium transport via diffusion (extracellular to periplasm), encoded by WP_012868076.1.
- L-Leucine [extracellular space] <=> L-Leucine [periplasm]. L-leucine transport via diffusion (extracellular to periplasm), encoded by WP_012868076.1.
- L-Lysine [extracellular space] <=> L-Lysine [periplasm]. L-lysine transport via diffusion (extracellular to periplasm), encoded by WP_012868076.1.
- D-Malate [extracellular space] <=> D-Malate [periplasm]. D-Malate transport via diffusion (extracellular to periplasm), no gene assigned.
- L-Malate [extracellular space] <=> L-Malate [periplasm]. Malate transport via diffusion (extracellular to periplasm), no gene assigned.
- Methanol [extracellular space] <=> Methanol [periplasm]. Methanol transport via diffusion (extracellular to periplasm), encoded by WP_012868076.1.
- Magnesium [extracellular space] <=> Magnesium [periplasm]. Magnesium (Mg+2) transport via diffusion (extracellular to periplasm), encoded by WP_012868076.1.
- Mn2+ [extracellular space] <=> Mn2+ [periplasm]. Manganese (Mn+2) transport via diffusion (extracellular to periplasm), encoded by WP_012868076.1.
- Methanesulfonate [extracellular space] <=> Methanesulfonate [periplasm]. Methanesulfonate transport via diffusion (extracellular to periplasm), encoded by WP_012868076.1.
- Sodium [extracellular space] <=> Sodium [periplasm]. Sodium transport via diffusion (extracellular to periplasm), encoded by WP_012868076.1.
- Ammonium [extracellular space] <=> Ammonium [periplasm]. Ammonia transport via diffusion (extracellular to periplasm), encoded by WP_012868076.1 (can also be spontaneous).
- Nickel [extracellular space] <=> Nickel [periplasm]. Nickel transport via diffusion (extracellular to periplasm), encoded by WP_012868076.1.
- Nitrite [extracellular space] <=> Nitrite [periplasm]. Nitrite transport via diffusion (extracellular to periplasm), encoded by WP_012868076.1.
- Nitrate [extracellular space] <=> Nitrate [periplasm]. Nitrate transport via diffusion (extracellular to periplasm), encoded by WP_012868076.1.
- Oxaloacetate [extracellular space] <=> Oxaloacetate [periplasm]. Oxaloacetate transport via diffusion extracellular to periplasm (EC 5.3.2.2), no gene assigned.
- Octanoate (n-C8:0) [extracellular space] <=> Octanoate (n-C8:0) [periplasm]. Octanoate transport via diffusion (extracellular to periplasm), no gene assigned.
- Orotate [extracellular space] <=> Orotate [periplasm]. Orotate transport via diffusion (extracellular to periplasm), no gene assigned.
- Phosphate [extracellular space] <=> Phosphate [periplasm]. Phosphate transport via diffusion (extracellular to periplasm), encoded by WP_012868076.1.
- Propionate (n-C3:0) [extracellular space] <=> Propionate (n-C3:0) [periplasm]. Propionate transport via diffusion, encoded by WP_012868076.1.
- L-Prolinylglycine [extracellular space] <=> L-Prolinylglycine [periplasm]. L-Prolinylglycine transport via diffusion (extracellular to periplasm), no gene assigned.
- Pyruvate [extracellular space] <=> Pyruvate [periplasm]. Pyruvate transport via diffusion (extracellular to periplasm), encoded by WP_012868076.1.
- Raffinose [extracellular space] <=> Raffinose [periplasm]. Raffinose transport transport via diffusion extracellular to periplasm, encoded by WP_012866548.1.
- D-Ribose [extracellular space] <=> D-Ribose [periplasm]. Ribose transport via diffusion (extracellular to periplasm), no gene assigned.
- Shikimate [extracellular space] <=> Shikimate [periplasm]. Shikimate transport via diffusion (extracellular to periplasm), no gene assigned.
- Sulfate [extracellular space] <=> Sulfate [periplasm]. Sulfate transport via diffusion (extracellular to periplasm), encoded by WP_012868076.1.
- Succinate [extracellular space] <=> Succinate [periplasm]. Succinate transport via diffusion (extracellular to periplasm), no gene assigned.
- Sulfoacetate [extracellular space] <=> Sulfoacetate [periplasm]. Sulfoaceate transport via diffusion (extracellular to periplasm), encoded by WP_012868076.1.
- Taurine [extracellular space] <=> Taurine [periplasm]. Taurine transport via diffusion (extracellular to periplasm), encoded by WP_012868076.1.
- UDP-N-acetyl-D-glucosamine [extracellular space] <=> UDP-N-acetyl-D-glucosamine [periplasm]. UDP-N-acetyl-D-glucosamine transport via diffusion (extracellular to periplasm), no gene assigned.
- Uracil [extracellular space] <=> Uracil [periplasm]. Uracil transport via diffusion (extracellular to periplasm), no gene assigned.
- L-Valine [extracellular space] <=> L-Valine [periplasm]. L-valine transport via diffusion (extracellular to periplasm), encoded by WP_012868076.1.
- Zinc [extracellular space] <=> Zinc [periplasm]. Zinc (Zn+2) transport via diffusion (extracellular to periplasm), encoded by WP_012868076.1.

Genes: WP_012866548.1, WP_012868076.1, WP_012865306.1

Subsystem: Transport, Outer Membrane Porin